5-aminoimidazole ribonucleotide biosynthesis I

Organism: Populus trichocarpa
Source: PoplarCyc Gramene table (computationally predicted pathway/genome database)

Reaction steps:
1. 5-phospho-α-D-ribose 1-diphosphate + L-glutamine + H2O => 5-phospho-β-D-ribosylamine + diphosphate + L-glutamate (EC 2.4.2.14; PRPPAMIDOTRANS-RXN)
   enzyme: amidophosphoribosyltransferase, encoded by GDPS-49988, GDPS-46086, GDPS-47026
2. 5-phospho-β-D-ribosylamine + ATP + glycine => H+ + ADP + phosphate + N1-(5-phospho-β-D-ribosyl)glycinamide (EC 6.3.4.13; GLYRIBONUCSYN-RXN)
   enzyme: phosphoribosylamine-glycine ligase, encoded by GDPS-51358
3. an N10-formyltetrahydrofolate + N1-(5-phospho-β-D-ribosyl)glycinamide => a tetrahydrofolate + N2-formyl-N1-(5-phospho-β-D-ribosyl)glycinamide + H+ (EC 2.1.2.2; GART-RXN)
   enzyme: phosphoribosylglycinamide formyltransferase, encoded by GDPS-49780
4. ATP + N2-formyl-N1-(5-phospho-β-D-ribosyl)glycinamide + L-glutamine + H2O => H+ + L-glutamate + ADP + phosphate + 2-(formamido)-N1-(5-phospho-β-D-ribosyl)acetamidine (EC 6.3.5.3; FGAMSYN-RXN)
   enzyme: phosphoribosylformylglycinamidine synthase, encoded by GDPS-51758, GDPS-45461
5. ATP + 2-(formamido)-N1-(5-phospho-β-D-ribosyl)acetamidine => H+ + ADP + phosphate + 5-amino-1-(5-phospho-β-D-ribosyl)imidazole (EC 6.3.3.1; AIRS-RXN)
   enzyme: phosphoribosylformylglycinamidine cyclo-ligase, encoded by GDPS-53595, GDPS-53744

Genes (9): GDPS-49988, GDPS-46086, GDPS-47026, GDPS-51358, GDPS-49780, GDPS-51758, GDPS-45461, GDPS-53595, GDPS-53744

Identifier: PWY-6121
Pathway class: 5-Aminoimidazole Ribonucleotide Biosynthesis
Part of: purine nucleotides de novo biosynthesis II
Linked pathways: glycine -> glycine biosynthesis I; 5-amino-1-(5-phospho-β-D-ribosyl)imidazole -> inosine-5'-phosphate biosynthesis I
Evidence in the reference record: experimental

Summary (from the reference record of this pathway):
5-amino-1-(5-phospho-β-D-ribosyl)imidazole (AIR) is a key intermediate in the biosynthesis of purine nocleotides and thiamine. It is synthesized from 5-phospho-α-D-ribose 1-diphosphate (PRPP) in 5 steps, catalyzed by the enzymes amidophosphoribosyl transferase, phosphoribosylamine-glycine ligase, phosphoribosylglycinamide formyltransferase, phosphoribosylformylglycinamide synthetase and phosphoribosylformylglycinamide cyclo-ligase. The pathway is highly conserved among organisms, but its regulation and the organization of the genes encoding the enzymes vary. Regulation of the pathway has been well studied in microbes such as Escherichia coli, Bacillus subtilis and Saccharomyces cerevisiae, but little is known about its regulation in higher eukaryotes [PMID 8938402]. Some organisms, such as the mycoplasmas, do not biosynthesize purine and pyrimidine bases de novo and must rely on salvage pathways [PMID 11737647].
